# KEGG_DEOXYRIBODIPYRIMIDINE_PHOTO-LYASE

Organism: Populus trichocarpa
Source: PlantGSEA

deoxyribodipyrimidine photo-lyase

Genes (2):
Potri.006G277500, Potri.001G116800
